Chlorophyll a biosynthesis I

Organism: Capsicum annuum
Source: Plant Reactome R-CAN-1119412

Inferred computationally, by protein orthology, from the curated rice pathway; names of forms and residue numbers follow that pathway's proteins.

Parent pathway: Cofactor biosyntheses

Steps:

1. chlorophyllide a+phytyl-PP->chlorophyll a+diphosphate
Reaction: chlorophyllide a + phytyl-PP => chlorophyll a + PPi
Compartment: plastid stroma
Catalysed by: T459_23455, chlorophyll synthetase activity (EC 2.5.1.62)
Where:
  phytyl-PP = (E)-3,7,11,15-tetramethylhexadec-2-en-1-yl diphosphate

Participating genes (1): T459_23455